Glyoxylate cycle in Pantoea deleyi

Class: Carbohydrate metabolism. Proteins placed by automatic annotation (unreviewed entries).

Sub-pathway: (S)-malate from isocitrate
Step 2 of 2: malate synthase (EC 2.3.3.9). Genes: aceB (FJW01_00810, A0A506QT68)
  glyoxylate + acetyl-CoA + H2O = (S)-malate + CoA + H(+) [RHEA:18181]
